Organism: Helicobacter ganmani. Proteins placed by automatic annotation (unreviewed entries).

Sub-pathway: L-seryl-tRNA(Sec) from L-serine and tRNA(Sec)
Step 1 of 1: serine--tRNA ligase (EC 6.1.1.11). Genes: serS (CQA43_05485, A0A3D8ID74)
  tRNA(Sec) + L-serine + ATP = L-seryl-tRNA(Sec) + AMP + diphosphate + H(+) [RHEA:42580]
  tRNA(Ser) + L-serine + ATP = L-seryl-tRNA(Ser) + AMP + diphosphate + H(+) [RHEA:12292]

Sub-pathway: selenocysteinyl-tRNA(Sec) from L-seryl-tRNA(Sec) (bacterial route)
Step 1 of 1: L-seryl-tRNA(Sec) selenium transferase (EC 2.9.1.1). Genes: selA (CQA43_06285, A0A3D8ICL1)
  L-seryl-tRNA(Sec) + selenophosphate + H(+) = L-selenocysteinyl-tRNA(Sec) + phosphate [RHEA:22728]

Pathway: selenocysteinyl-tRNA(Sec) biosynthesis (aminoacyl-trna biosynthesis) in Helicobacter ganmani.
